UDP-N-acetyl-alpha-D-glucosamine biosynthesis in Colletotrichum tanaceti

Class: Nucleotide-sugar biosynthesis. Proteins placed by automatic annotation (unreviewed entries).

Sub-pathway: N-acetyl-alpha-D-glucosamine 1-phosphate from alpha-D-glucosamine 6-phosphate (route I)
Step 1 of 2: glucosamine-phosphate N-acetyltransferase (EC 2.3.1.4). Genes: GNA1 (CTA1_3273, A0A4V6DHH5)
  D-glucosamine 6-phosphate + acetyl-CoA = N-acetyl-D-glucosamine 6-phosphate + CoA + H(+) [RHEA:10292]
Step 2 of 2: phosphoacetylglucosamine mutase (EC 5.4.2.3). Genes: AGM1 (CTA1_8058, A0A4U6X9B7)
  N-acetyl-alpha-D-glucosamine 1-phosphate = N-acetyl-D-glucosamine 6-phosphate [RHEA:23804]

Sub-pathway: alpha-D-glucosamine 6-phosphate from D-fructose 6-phosphate
Step 1 of 1: glutamine--fructose-6-phosphate transaminase (isomerizing) (EC 2.6.1.16). Genes: GFA1 (CTA1_3818, A0A4U6XP48)
  D-fructose 6-phosphate + L-glutamine = D-glucosamine 6-phosphate + L-glutamate [RHEA:13237]

Not placed at a step:
Other members. Genes: CTA1_1544 (A0A4U6XLZ8)
